MapMan bin: Amino acid metabolism > biosynthesis > pyruvate family > pyruvate-derived amino acids > dihydroxy-acid dehydratase
Species: Magnolia biondii
Database: MapMan bin assignment (PLAZA 5.0)
Identifier: 4.1.3.2.3
Parent bin: Amino acid metabolism > biosynthesis > pyruvate family > pyruvate-derived amino acids

Genes assigned to this bin (1):
- MBI07_g21060_MAGBIO
